EMBL GEMs Halocynthiibacter namhaensis RA2 3, a genome-scale metabolic model of Halocynthiibacter namhaensis RA2 3: subsystems with one or two reactions
The model file names no subsystems; reactions are grouped by the subsystem or pathway that their identifiers have in BiGG, VMH, KEGG or MetaCyc, so a group may be only a fragment of its pathway.

Glycolysis
- ATP + 2 H+ + 2-Dehydro-D-gluconate => ADP + 6-Phospho-2-dehydro-D-gluconate in the cytosol. Dehydrogluconokinase (EC 2.7.1.13), encoded by WP_052245429.1.
- NADPH + 6-Phospho-2-dehydro-D-gluconate <=> 6-Phospho-D-gluconate + 2 H+ + NADP+ in the cytosol. Phosphogluconate 2 dehydrogenase (EC 1.1.1.43), encoded by WP_039016995.1.

Benzoate degradation
- CoA + 3-Oxoadipyl-CoA => Acetyl-CoA + Succinyl-CoA in the cytosol. 3-oxoadipyl-CoA thiolase (EC 2.3.1.174), encoded by WP_039017884.1 or WP_039019392.1.

Purine metabolism (De novo)
- 5-amino-1-(5-phospho-D-ribosyl)imidazole + ATP + CO2 + H2O => 5-amino-1-(5-phospho-D-ribosyl)imidazole-4-carboxylate + ADP + 2 H+ + Phosphate in the cytosol. Phosphoribosylaminoimidazole carboxylase  ATP dependent, encoded by WP_039019017.1 and WP_039019018.1.

IMP Biosynthesis
- 5-amino-1-(5-phospho-D-ribosyl)imidazole + CO2 <=> 5-amino-1-(5-phospho-D-ribosyl)imidazole-4-carboxylate + H+ in the cytosol. Phosphoribosylaminoimidazole carboxylase (EC 4.1.1.21), encoded by WP_039019017.1 and WP_039019018.1.

Stickland Reaction
- 2-Oxoglutarate + D-Alanine <=> D-Glutamate + Pyruvate in the cytosol. D-alanine transaminase (EC 2.6.1.21), encoded by WP_039019418.1.

Glycerolipid metabolism
- D-Glyceraldehyde + H+ + NADPH => Glycerol + NADP+ in the cytosol. Alcohol dehydrogenase  glycerol  NADP (EC 1.1.1.72), encoded by WP_039016939.1.
- D-Glyceraldehyde + H2O + NAD+ => (R)-Glycerate + 2 H+ + NADH in the cytosol. D-Glyceraldehyde dehydrogenase (EC 1.2.1.3), encoded by WP_039017821.1.

1 2 Propanediol Catabolism
- H+ + NADH + Propanal <=> NAD+ + 1-Propanol in the cytosol. Alcohol dehydrogenase Propanal (EC 1.1.1.202), no gene assigned.
- CoA + NAD+ + Propanal <=> H+ + NADH + Propanoyl-CoA in the cytosol. Methylmalonate-semialdehyde dehydrogenase (propanol) (EC 1.2.1.87), encoded by WP_039019597.1.

beta-Alanine metabolism
- Beta-Alanine + Pyruvate <=> L-Alanine + Malonate semialdehyde in the cytosol. B alanine pyruvate aminotransferase (EC 2.6.1.18), no gene assigned.

Sulfur metabolism
- Adenosine 5'-phosphosulfate + Reduced thioredoxin => AMP + 2 H+ + Sulfite + Oxidized thioredoxin in the cytosol. Adenosine 5'-phosphosulfate reductase; (EC 1.8.4.10), encoded by WP_039017290.1.
- 3 Menaquinol 8 [cytosol] + 2 H+ [periplasm] + Sulfite [periplasm] => 3 Menaquinone 8 [cytosol] + 3 H2O [periplasm] + Hydrogen sulfide [periplasm]. Sulfite reductase (menaquinol) periplasmic, no gene assigned.

Glycine, serine and threonine metabolism
- Betaine aldehyde + H2O + NAD+ => Glycine betaine + 2 H+ + NADH in the cytosol. Betaine-aldehyde dehydrogenase (EC 1.2.1.8), encoded by WP_039019810.1 or WP_039019914.1 or WP_082005758.1.
- Glycine + H+ + Lipoylprotein => CO2 + S Aminomethyldihydrolipoylprotein in the cytosol. Glycine-cleavage complex (EC 1.4.4.2), no gene assigned.

Alternate Carbon and Nitrogen source, Amines and Polyamines Metabolism
- Betaine aldehyde + H2O + NADP+ => Glycine betaine + 2 H+ + NADPH in the cytosol. Betaine-aldehyde dehydrogenase (EC 1.2.1.8), encoded by WP_039019810.1 or WP_039019914.1.
- H2O + Choline sulfate => Choline + H+ + Sulfate in the cytosol. CHOLINE-SULFATASE-RXN (EC 3.1.6.6), encoded by WP_039019915.1.

Starch and sucrose metabolism
- ATP + H2O + Cellobiose => ADP + D-Glucose 6-phosphate + D-Glucose + H+ in the cytosol. Beta-glucoside kinase, no gene assigned.

Other Amino Acid Metabolism
- Choline + NAD+ => Betaine aldehyde + H+ + NADH in the cytosol. Choline dehydrogenase (EC 1.1.1.1), encoded by WP_039018270.1 or WP_039019913.1.
- D-Alanine + H2O + O2 => Hydrogen peroxide + Ammonium + Pyruvate in the cytosol. D amino acid oxidase (EC 1.4.3.3), encoded by WP_039018784.1.

Folate biosynthesis
- Dihydroneopterin => Glycolaldehyde + 2 Amino 4 hydroxy 6 hydroxymethyl 7 8 dihydropteridine in the cytosol. Dihydroneopterin aldolase, no gene assigned.
- 4-Aminobenzoate + 2 Amino 4 hydroxy 6 hydroxymethyl 7 8 dihydropteridine => Dihydropteroate + H2O in the cytosol. Dihydropteroate synthase, encoded by WP_039018993.1.

Phenylacetyl-CoA pathway
- CoA + 2 H2O + 1,2-Dihydroxy-1,2-dihydrophenylacetyl-CoA => (3S)-3-Hydroxyadipyl-CoA + Acetyl-CoA + H+ + H2 in the cytosol. 1,2-Dihydroxy-1,2-dihydrophenylacetyl-CoA Hydratase/Isomerase/Ketothiolase complex, encoded by WP_039017870.1 and WP_039017875.1 and WP_039017884.1.

Riboflavin metabolism
- GTP + 3 H2O => Formate + 2 H+ + Diphosphate + 2 5 Diamino 6 hydroxy 4 5 phosphoribosylamino pyrimidine in the cytosol. GTP cyclohydrolase II, encoded by WP_039018265.1 or WP_039018531.1.
- H+ + H2O + 2 5 Diamino 6 hydroxy 4 5 phosphoribosylamino pyrimidine => 5-Amino-6-(5'-phosphoribosylamino)uracil + Ammonium in the cytosol. Diaminohydroxyphosphoribosylaminopyrimidine deaminase, encoded by WP_082005816.1.

Tetrahydrobiopterin
- H+ + NADH + 6,7-Dihydrobiopterin => NAD+ + Tetrahydrobiopterin in the cytosol. 6,7-dihydropteridine reductase (EC 1.5.1.34), no gene assigned.

Fructose and mannose metabolism
- D-Fructose 1-phosphate <=> Dihydroxyacetone phosphate + D-Glyceraldehyde in the cytosol. D Fructose 1 phosphate D glyceraldehyde 3 phosphate lyase (EC 4.1.2.13), encoded by WP_039017932.1.
- GTP + H+ + D-Mannose 1-phosphate => GDP-D-mannose + Diphosphate in the cytosol. Mannose 1 phosphate guanylyltransferase (EC 2.7.7.13), encoded by WP_039018402.1.

Wood Ljungadhl Pathway
- CO2 + H+ + Ferredoxin (reduced form 4:2) => Formate + Ferredoxin (oxidized form 4:2) in the cytosol. Formate Dehydrogenase(Ferredoxin dependent), encoded by WP_039017567.1.

Photosynthesis
- H+ + NADP+ + 2 Reduced ferredoxin <=> NADPH + 2 Oxidized ferredoxin in the cytosol. Ferredoxin---NADP+ reductase (EC 1.18.1.2), no gene assigned.

Putative Transporters
- D-Galactarate [extracellular space] + H+ [extracellular space] <=> D-Galactarate [cytosol] + H+ [cytosol]. D-galactarte transport via proton symport, reversible, no gene assigned.
- 4-Aminobutanoate [cytosol] + L-Glutamate [extracellular space] <=> L-Glutamate [cytosol] + 4-Aminobutanoate [extracellular space]. 4-aminobutyrate/glutamate antiport, no gene assigned.

One carbon pool by folate
- 5,6,7,8-Tetrahydrofolate + S Aminomethyldihydrolipoylprotein => 5,10-Methylenetetrahydrofolate + Ammonium + Dihydrolipolprotein in the cytosol. Glycine cleavage complex (EC 2.1.2.10), encoded by WP_039019650.1 or (WP_039017729.1 and WP_039019348.1).

Galactose metabolism
- H2O + Tryptophanyl-beta-D-glucuronide => D-Glucuronate + H+ + L-Tryptophan in the cytosol. Beta-glucuronidase (tryptophanyl), no gene assigned.
- L-Tryptophan + UDP-D-glucuronate <=> UDP + Tryptophanyl-beta-D-glucuronide in the cytosol. Glucuronosyltransferase (tryptophanyl), no gene assigned.

Purine metabolism
- Guanosine + H2O => Guanine + D-Ribose in the cytosol. Gnnuc (EC 3.2.2.8), encoded by WP_039019166.1.

Butanoate metabolism
- CO2 + H2O <=> H+ + Bicarbonate in the cytosol. HCO3 equilibration reaction (EC 4.2.1.1), encoded by WP_039019354.1 (can also be spontaneous).

Terpenoid backbone biosynthesis
- Hydroxymethylglutaryl CoA => Acetoacetate + Acetyl-CoA in the cytosol. Hydroxymethylglutaryl-CoA lyase (EC 4.1.3.4), encoded by WP_039017076.1.

Energy Metabolism
- 3 H+ + NADH + Ferredoxin (reduced form 4:2) => 2 H2 + NAD+ + Ferredoxin (oxidized form 4:2) in the cytosol. Ferredoxin NADH linked hydrogenase, no gene assigned.
- 3 H+ [cytosol] + NADH [cytosol] + Ubiquinone [cytosol] => NAD+ [cytosol] + 2 H+ [extracellular space] + Ubiquinol [cytosol]. NADH dehydrogenase, encoded by WP_082005826.1.

Citrate cycle (TCA cycle)
- Isocitrate + NAD+ <=> 2-Oxoglutarate + CO2 + NADH in the cytosol. Isocitrate dehydrogenase (NAD) (EC 1.1.1.41), no gene assigned.

Inositol phosphate metabolism
- D-Glucose 6-phosphate => 1D-myo-Inositol 1-phosphate in the cytosol. Myo Inositol 1 phosphate synthase (EC 5.5.1.4), encoded by WP_039017012.1.

Inositol Metabolism
- CoA + Malonate semialdehyde + NAD+ => Acetyl-CoA + CO2 + NADH in the cytosol. Methylmalonate-semialdehyde dehydrogenase (malonic semialdehyde) (EC 1.2.1.27), encoded by WP_039019597.1.

Other
- H+ + Ammonia <=> Ammonium in the cytosol. Ammomnium proton dissociation, spontaneous (no gene).

Biomass and maintenance functions
- ATP + H2O => ADP + H+ + Phosphate in the cytosol. Nucleoside-triphosphatase (ATP) (EC 3.6.4.9), encoded by WP_039016962.1 or WP_039017253.1 or WP_039018867.1.
- ATP + H2O => ADP + H+ + Phosphate in the cytosol. ATP maintenance requirement (EC 3.6.1.15, 3.6.1.3, 3.6.1.5), spontaneous (no gene).

Photorespiration/Glyoxylate Degredation
- H+ + Oxalate => CO2 + Formate in the cytosol. Oxalate decarboxylase (EC 4.1.1.2), encoded by WP_082005764.1.

Aromatic Acid Breakdown
- Phenylacetic acid [extracellular space] <=> Phenylacetic acid [periplasm]. Phenylacetic acid transport via outer membrane porin, encoded by WP_039018029.1.

Phenylalanine metabolism
- H2 + O2 + Phenylacetyl-CoA => 1,2-Dihydroxy-1,2-dihydrophenylacetyl-CoA in the cytosol. Phenylacetyl-CoA oxygenase/reductase, encoded by WP_039017879.1 and WP_039017880.1 and WP_039017881.1 and WP_039017882.1 and WP_039017883.1.

Homogentisate Pathway
- O2 + L-Phenylalanine + Tetrahydrobiopterin => H2O + L-Tyrosine + 6,7-Dihydrobiopterin in the cytosol. L-Phenylalanine,tetrahydrobiopterin:oxygen oxidoreductase (4-hydroxylating) Phenylalanine, tyrosine and tryptophan biosynthesis EC:1.14.16.1, encoded by WP_052245405.1.

Respiration
- ATP + Diphosphate => ADP + Inorganic triphosphate in the cytosol. Polyphosphate kinase, encoded by WP_039018111.1 or WP_039019953.1.
- ATP + Phosphate => ADP + Diphosphate in the cytosol. Polyphosphate kinase, encoded by WP_039018111.1.

Vitamin B6 metabolism
- O2 + Pyridoxine => Hydrogen peroxide + Pyridoxal in the cytosol. Pyridoxine oxidase (EC 1.4.3.5), encoded by WP_039019095.1.

Pyridoxine Metabolism
- 2 Hydrogen peroxide + Pyridoxamine => 2 H2O + Ammonium + 0.5 O2 + Pyridoxal in the cytosol. Pyridoxal oxidase (EC 1.4.3.5), encoded by WP_039019095.1.

Alternate Carbon source
- H2O + Raffinose => D-Fructose + Melibiose in the periplasm. Raffinose hydrolase (EC 3.2.1.26), no gene assigned.

Alanine, aspartate and glutamate metabolism
- Pyruvate + L-Serine <=> L-Alanine + Hydroxypyruvate in the cytosol. Serine-pyruvate aminotransferase (EC 2.6.1.51), encoded by WP_039018986.1 or WP_052245523.1.

Oxidoreduction of electron transfer metabolites
- H+ + NADPH + Succinyl-CoA <=> CoA + NADP+ + Succinic semialdehyde in the cytosol. Succinyl-coA reductase (NADPH) (EC 1.2.1.76), encoded by WP_039017808.1.

FUM transport
- Succinate [cytosol] + Fumarate [extracellular space] <=> Fumarate [cytosol] + Succinate [extracellular space]. Succinate:fumarate antiporter, no gene assigned.

Cofactor and Prosthetic Group Metabolism
- Hydrogen peroxide + Reduced thioredoxin => 2 H2O + Oxidized thioredoxin in the cytosol. Hydrogen peroxide reductase (thioredoxin) (EC 1.11.1.16), encoded by (WP_039018405.1 and WP_039019583.1) or (WP_039018536.1 and WP_039019583.1).

ATP-driven transport
- ATP [cytosol] + H2O [cytosol] + L-Threonine [extracellular space] => ADP [cytosol] + H+ [cytosol] + Phosphate [cytosol] + L-Threonine [cytosol]. L-threonine transport via ABC system, encoded by WP_039017202.1 and WP_039017573.1 and WP_039017575.1 and WP_039019687.1 and WP_052245182.1.

Tryptophan metabolism
- 2-Oxoglutarate + L-Tryptophan <=> L-Glutamate + Indolepyruvate in the cytosol. Tryptophan transaminase (EC 2.6.1.27), encoded by WP_039017378.1 or WP_039017836.1 or WP_039018776.1 or WP_039018919.1 or WP_039019100.1.

UREA CYCLE
- 2 H+ + H2O + Urea => CO2 + 2 Ammonium in the cytosol. Urease (EC 3.5.1.5), no gene assigned.